A KEGG organism pathway
Organism: Polaromonas vacuolata (Prokaryotes > Bacteria > Betaproteobacteria > Polaromonas)
Genes are placed on KEGG's reference pathway by orthology. The organism may not use every step.

## Reactions
* L-Tyrosine => L-Tyrosyl-tRNA(Tyr). ATP + L-Tyrosine + tRNA(Tyr) <=> AMP + Diphosphate + L-Tyrosyl-tRNA(Tyr) (R02918, EC 6.1.1.1). Catalysed by tyrosyl-tRNA synthetase: tyrS (HC248_03087).
* L-Alanine => L-Alanyl-tRNA. ATP + L-Alanine + tRNA(Ala) <=> AMP + Diphosphate + L-Alanyl-tRNA (R03038, EC 6.1.1.7). Catalysed by alanyl-tRNA synthetase: alaS (HC248_01089).
* L-Arginine => L-Arginyl-tRNA(Arg). ATP + L-Arginine + tRNA(Arg) <=> AMP + Diphosphate + L-Arginyl-tRNA(Arg) (R03646, EC 6.1.1.19). Catalysed by arginyl-tRNA synthetase: argS (HC248_03248).
* L-Asparaginyl-tRNA(Asn) => L-Aspartyl-tRNA(Asn). L-Asparaginyl-tRNA(Asn) + L-Glutamate + Orthophosphate + ADP <=> L-Aspartyl-tRNA(Asn) + L-Glutamine + ATP + H2O (R04212, EC 6.3.5.6). Catalysed by aspartyl-tRNA(Asn)/glutamyl-tRNA(Gln) amidotransferase subunit A: gatA_1 (HC248_00131), cnbH (HC248_02215), gatA_3 (HC248_03295); aspartyl-tRNA(Asn)/glutamyl-tRNA(Gln) amidotransferase subunit B: gatB (HC248_00130); aspartyl-tRNA(Asn)/glutamyl-tRNA(Gln) amidotransferase subunit C: gatC (HC248_00132).
* L-Cysteine => L-Cysteinyl-tRNA(Cys). ATP + L-Cysteine + tRNA(Cys) <=> AMP + Diphosphate + L-Cysteinyl-tRNA(Cys) (R03650, EC 6.1.1.16). Catalysed by cysteinyl-tRNA synthetase: cysS (HC248_01136).
* L-Glutamine => Glutaminyl-tRNA. ATP + L-Glutamine + tRNA(Gln) <=> AMP + Diphosphate + Glutaminyl-tRNA (R03652, EC 6.1.1.18). Catalysed by glutaminyl-tRNA synthetase: glnS (HC248_01184).
* Glutaminyl-tRNA => L-Glutamyl-tRNA(Gln). Glutaminyl-tRNA + L-Glutamate + Orthophosphate + ADP <=> L-Glutamyl-tRNA(Gln) + L-Glutamine + ATP + H2O (R03905, EC 6.3.5.7). Catalysed by aspartyl-tRNA(Asn)/glutamyl-tRNA(Gln) amidotransferase subunit A: gatA_1, cnbH, gatA_3; aspartyl-tRNA(Asn)/glutamyl-tRNA(Gln) amidotransferase subunit B: gatB; aspartyl-tRNA(Asn)/glutamyl-tRNA(Gln) amidotransferase subunit C: gatC.
* Glycine => Glycyl-tRNA(Gly). ATP + Glycine + tRNA(Gly) <=> AMP + Diphosphate + Glycyl-tRNA(Gly) (R03654, EC 6.1.1.14). Catalysed by glycyl-tRNA synthetase alpha chain: glyQ (HC248_03124); glycyl-tRNA synthetase beta chain: glyS (HC248_03123).
* L-Histidine => L-Histidyl-tRNA(His). ATP + L-Histidine + tRNA(His) <=> AMP + Diphosphate + L-Histidyl-tRNA(His) (R03655, EC 6.1.1.21). Catalysed by histidyl-tRNA synthetase: hisS (HC248_01269).
* L-Isoleucine => L-Isoleucyl-tRNA(Ile). ATP + L-Isoleucine + tRNA(Ile) <=> AMP + Diphosphate + L-Isoleucyl-tRNA(Ile) (R03656, EC 6.1.1.5). Catalysed by isoleucyl-tRNA synthetase: ileS (HC248_00637).
* L-Leucine => L-Leucyl-tRNA. ATP + L-Leucine + tRNA(Leu) <=> AMP + Diphosphate + L-Leucyl-tRNA (R03657, EC 6.1.1.4). Catalysed by leucyl-tRNA synthetase: leuS (HC248_00241).
* L-Lysine => L-Lysyl-tRNA. ATP + L-Lysine + tRNA(Lys) <=> AMP + Diphosphate + L-Lysyl-tRNA (R03658, EC 6.1.1.6). Catalysed by lysyl-tRNA synthetase, class II: lysS (HC248_00930).
* L-Methionine => L-Methionyl-tRNA. ATP + L-Methionine + tRNA(Met) <=> AMP + Diphosphate + L-Methionyl-tRNA (R03659, EC 6.1.1.10). Catalysed by methionyl-tRNA synthetase: metG (HC248_00580).
* L-Methionyl-tRNA + 10-Formyltetrahydrofolate <=> Tetrahydrofolate + N-Formylmethionyl-tRNA (R03940, EC 2.1.2.9). Catalysed by methionyl-tRNA formyltransferase: fmt (HC248_03438).
* L-Phenylalanine => L-Phenylalanyl-tRNA(Phe). ATP + L-Phenylalanine + tRNA(Phe) <=> AMP + Diphosphate + L-Phenylalanyl-tRNA(Phe) (R03660, EC 6.1.1.20). Catalysed by phenylalanyl-tRNA synthetase alpha chain: pheS_1 (HC248_01943), pheS_2 (HC248_01994); phenylalanyl-tRNA synthetase beta chain: pheT_1 (HC248_01942), pheT_2 (HC248_01993).
* L-Proline => L-Prolyl-tRNA(Pro). ATP + L-Proline + tRNA(Pro) <=> AMP + Diphosphate + L-Prolyl-tRNA(Pro) (R03661, EC 6.1.1.15). Catalysed by prolyl-tRNA synthetase: proS (HC248_00517).
* L-Serine => L-Seryl-tRNA(Ser). ATP + L-Serine + tRNA(Ser) <=> AMP + Diphosphate + L-Seryl-tRNA(Ser) (R03662, EC 6.1.1.11). Catalysed by seryl-tRNA synthetase: serS (HC248_02748).
* L-Threonine => L-Threonyl-tRNA(Thr). ATP + L-Threonine + tRNA(Thr) <=> AMP + Diphosphate + L-Threonyl-tRNA(Thr) (R03663, EC 6.1.1.3). Catalysed by threonyl-tRNA synthetase: thrS_1 (HC248_01947), thrS_2 (HC248_01998).
* L-Tryptophan => L-Tryptophanyl-tRNA(Trp). ATP + L-Tryptophan + tRNA(Trp) <=> AMP + Diphosphate + L-Tryptophanyl-tRNA(Trp) (R03664, EC 6.1.1.2). Catalysed by tryptophanyl-tRNA synthetase: trpS (HC248_02744).
* L-Valine => L-Valyl-tRNA(Val). ATP + L-Valine + tRNA(Val) <=> AMP + Diphosphate + L-Valyl-tRNA(Val) (R03665, EC 6.1.1.9). Catalysed by valyl-tRNA synthetase: valS (HC248_00904).
* L-Aspartate => L-Aspartyl-tRNA(Asp). tRNA(Asp) + L-Aspartate + ATP <=> L-Aspartyl-tRNA(Asp) + Diphosphate + AMP (R05577, EC 6.1.1.12). Catalysed by aspartyl-tRNA synthetase: aspS (HC248_00551).
* L-Glutamate => L-Glutamyl-tRNA(Glu). tRNA(Glu) + L-Glutamate + ATP <=> L-Glutamyl-tRNA(Glu) + Diphosphate + AMP (R05578, EC 6.1.1.17). Catalysed by glutamyl-tRNA synthetase: gltX (HC248_02643).
* L-Serine => L-Seryl-tRNA(Sec). ATP + L-Serine + tRNA(Sec) <=> AMP + Diphosphate + L-Seryl-tRNA(Sec) (R08218, EC 6.1.1.11). Catalysed by seryl-tRNA synthetase: serS.

## Other genes on the map
* HC248_00458: tRNA-Ala [K14218]
* HC248_00463: tRNA-Ala [K14218]
* HC248_00468: tRNA-Ala [K14218]
* HC248_01470: tRNA-Ala [K14218]
* HC248_01475: tRNA-Ala [K14218]
* HC248_01480: tRNA-Ala [K14218]
* HC248_02642: tRNA-Ala [K14218]
* HC248_00198: tRNA-Arg [K14219]
* HC248_00661: tRNA-Arg [K14219]
* HC248_01629: tRNA-Arg [K14219]
* HC248_03070: tRNA-Arg [K14219]
* HC248_02075: tRNA-Asn [K14220]
* HC248_02640: tRNA-Asp [K14221]
* HC248_02470: tRNA-Cys [K14222]
* HC248_02724: tRNA-Gln [K14223]
* HC248_02641: tRNA-Glu [K14224]
* HC248_01041: tRNA-Gly [K14225]
* HC248_02471: tRNA-Gly [K14225]
* HC248_02472: tRNA-Gly [K14225]
* HC248_03345: tRNA-Gly [K14225]
* HC248_01387: tRNA-His [K14226]
* HC248_00457: tRNA-Ile [K14227]
* HC248_00462: tRNA-Ile [K14227]
* HC248_00467: tRNA-Ile [K14227]
* HC248_01469: tRNA-Ile [K14227]
* HC248_01474: tRNA-Ile [K14227]
* HC248_01479: tRNA-Ile [K14227]
* HC248_00898: tRNA-Leu [K14228]
* HC248_02340: tRNA-Leu [K14228]
* HC248_02350: tRNA-Leu [K14228]
* HC248_02469: tRNA-Leu [K14228]
* HC248_02477: tRNA-Leu [K14228]
* HC248_01848: tRNA-Lys [K14229]
* HC248_01849: tRNA-Lys [K14229]
* HC248_01461: tRNA-Met [K14230]
* HC248_02712: tRNA-Met [K14230]
* HC248_02775: tRNA-Met [K14230]
* HC248_03186: tRNA-Met [K14230]
* HC248_03327: tRNA-Phe [K14231]
* HC248_01627: tRNA-Pro [K14232]
* HC248_01628: tRNA-Pro [K14232]
* HC248_01938: tRNA-Pro [K14232]
* HC248_01989: tRNA-Pro [K14232]
* HC248_00698: tRNA-Ser [K14233]
* HC248_01141: tRNA-Ser [K14233]
* HC248_01721: tRNA-Ser [K14233]
* HC248_02747: tRNA-Ser [K14233]
* HC248_02670: tRNA-Thr [K14234]
* HC248_02888: tRNA-Thr [K14234]
* HC248_03344: tRNA-Thr [K14234]
* HC248_03342: tRNA-Trp [K14235]
* HC248_03346: tRNA-Tyr [K14236]
* HC248_01385: tRNA-Val [K14237]
* HC248_02353: tRNA-Val [K14237]
* HC248_02380: tRNA-Val [K14237]

Name of this pathway: Aminoacyl-tRNA biosynthesis - Polaromonas vacuolata
KEGG pathway pvac00970
Class: Genetic Information Processing > Translation
